EMBL GEMs Legionella cherrii ORW: Oxidative Phosphorylation
Organism: Legionella cherrii ORW
20 reactions and 27 genes.
The model file names no subsystems; reactions are grouped by the subsystem or pathway that their identifiers have in BiGG, VMH, KEGG or MetaCyc, so a group may be only a fragment of its pathway.

reaction | equation | compartment | EC | gene rule | PMID
CYTBD: Cytochrome oxidase bd (ubiquinol-8: 2 protons) | 2 H+ [cytosol] + 0.5 O2 [cytosol] + Ubiquinol-8 [cytosol] -> H2O [cytosol] + Ubiquinone-8 [cytosol] + 2 H+ [extracellular space] | several | - | WP_028379780.1 and WP_028379781.1 | -
CYTBDpp: Cytochrome oxidase bd (ubiquinol-8: 2 protons) (periplasm) | 2 H+ [cytosol] + 0.5 O2 [cytosol] + Ubiquinol-8 [cytosol] -> H2O [cytosol] + Ubiquinone-8 [cytosol] + 2 H+ [periplasm] | several | - | (WP_028379780.1 and WP_028379781.1) or (WP_028380031.1 and WP_028380032.1) | -
G3PD5: Glycerol-3-phosphate dehydrogenase (ubiquinone-8) | Glycerol 3-phosphate + Ubiquinone-8 -> Dihydroxyacetone phosphate + Ubiquinol-8 | cytosol | - | WP_058387750.1 | -
L_LACD2: L-Lactate dehydrogenase (ubiquinone) | L-Lactate + Ubiquinone-8 -> Pyruvate + Ubiquinol-8 | cytosol | 1.1.2.3 | WP_028380857.1 | -
NADH5: NADH dehydrogenase (ubiquinone-8 ) | H+ + NADH + Ubiquinone-8 -> NAD+ + Ubiquinol-8 | cytosol | - | WP_058388005.1 | -
NADPHQR2: NADPH Quinone Reductase (Ubiquinone-8) | H+ + NADPH + Ubiquinone-8 -> NADP+ + Ubiquinol-8 | cytosol | - | WP_058387783.1 | -
NADTRHD: NAD transhydrogenase | NAD+ + NADPH -> NADH + NADP+ | cytosol | 1.6.1.3 | WP_058387977.1 and WP_058387978.1 | -
QRr | H+ + NADPH + Ubiquinone -> NADP+ + Ubiquinol | cytosol | - | WP_058387633.1 | -
SUCDi: Succinate dehydrogenase (irreversible) | Ubiquinone-8 + Succinate -> Fumarate + Ubiquinol-8 | cytosol | - | WP_028380757.1 and WP_028380758.1 and WP_028380759.1 and WP_028380760.1 | -
THD2: NAD(P) transhydrogenase | NADH [cytosol] + NADP+ [cytosol] + 2 H+ [extracellular space] -> 2 H+ [cytosol] + NAD+ [cytosol] + NADPH [cytosol] | several | 1.6.1.1 | WP_058387977.1 and WP_058387978.1 | -
THD2pp: NAD(P) transhydrogenase (periplasm) | NADH [cytosol] + NADP+ [cytosol] + 2 H+ [periplasm] -> 2 H+ [cytosol] + NAD+ [cytosol] + NADPH [cytosol] | several | 1.6.1.1 | WP_058387977.1 and WP_058387978.1 | -
TRDR: Thioredoxin reductase (NADPH) | H+ + NADPH + Oxidized thioredoxin -> NADP+ + Reduced thioredoxin | cytosol | 1.8.1.9 | WP_028380404.1 or WP_028381243.1 or WP_028381863.1 or (WP_028380404.1 and WP_028381863.1) or (WP_028381243.1 and WP_028381863.1) or (WP_028381863.1 and WP_028382391.1) | -
CYO1b | 0.5 O2 + 2 Ferrocytochrome c C42H53FeN8O6S2 -> H2O + 2 Ferricytochrome c | cytosol | - | WP_028382425.1 and WP_028382426.1 and WP_028382427.1 and WP_058388117.1 | -
CYO1_KT: CYO1 KT | 2 H+ [cytosol] + Ubiquinol-8 [cytosol] + 2 Ferricytochrome c [cytosol] -> Ubiquinone-8 [cytosol] + 2 H+ [periplasm] + 2 Ferrocytochrome c C42H53FeN8O6S2 [cytosol] | several | - | WP_028380715.1 and WP_028380716.1 and WP_028380717.1 | -
CYTBD2pp: Cytochrome oxidase bd (menaquinol-8: 2 protons) (periplasm) | 2 H+ [cytosol] + Menaquinol 8 [cytosol] + 0.5 O2 [cytosol] -> H2O [cytosol] + Menaquinone 8 [cytosol] + 2 H+ [periplasm] | several | - | WP_028379780.1 and WP_028379781.1 | -
L_LACD3: L-Lactate dehydrogenase (menaquinone) | L-Lactate + Menaquinone 8 -> Menaquinol 8 + Pyruvate | cytosol | 1.1.2.3 | WP_028380857.1 | -
NADH10: NADH dehydrogenase (menaquinone-8 & 0 protons) | H+ + Menaquinone 8 + NADH -> Menaquinol 8 + NAD+ | cytosol | - | WP_028379806.1 or WP_058388005.1 | -
NADPHQR3: NADPH Quinone Reductase (Menaquinone-8) | H+ + Menaquinone 8 + NADPH -> Menaquinol 8 + NADP+ | cytosol | - | WP_028379806.1 | -
DMSOR2e: Dimethyl sulfoxide reductase (Demethylmenaquinol 8) | 2-Demethylmenaquinol 8 [cytosol] + Dimethyl sulfoxide [extracellular space] -> 2-Demethylmenaquinone 8 [cytosol] + Dimethyl sulfide [extracellular space] + H2O [extracellular space] | several | - | - | -
NADH9: NADH dehydrogenase (demethylmenaquinone-8 & 0 protons) | 2-Demethylmenaquinone 8 + H+ + NADH -> 2-Demethylmenaquinol 8 + NAD+ | cytosol | - | WP_058388005.1 | -